A KEGG organism pathway
Organism: Fusobacterium periodonticum (Prokaryotes > Bacteria > Fusobacteriota > Fusobacterium)
Projected from a reference pathway through KEGG orthologs, so not all of it need apply to this organism.

## Reaction sequence 1 (genes listed for only part of it)
Step 1: Pyruvate => (R)-2-Methylmalate. Reaction R07399. No gene is listed for this step.
Step 2: (R)-2-Methylmalate <=> 2-Methylmaleate. (R)-2-Methylmalate <=> 2-Methylmaleate + H2O (R03896, EC 4.2.1.35). Catalysed by 3-isopropylmalate/(R)-2-methylmalate dehydratase large subunit: leuC (C4N17_09350); 3-isopropylmalate/(R)-2-methylmalate dehydratase small subunit: leuD (C4N17_09355).
Step 3: 2-Methylmaleate <=> D-erythro-3-Methylmalate. 2-Methylmaleate + H2O <=> D-erythro-3-Methylmalate (R03898, EC 4.2.1.35). Catalysed by 3-isopropylmalate/(R)-2-methylmalate dehydratase large subunit: leuC; 3-isopropylmalate/(R)-2-methylmalate dehydratase small subunit: leuD.
Step 4: D-erythro-3-Methylmalate <=> 2-Oxobutanoate. 2-Oxobutanoate + CO2 + NADH + H+ <=> D-erythro-3-Methylmalate + NAD+ (R00994, EC 1.1.1.85). Catalysed by 3-isopropylmalate dehydrogenase: leuB (C4N17_09360).

## Further reactions
* Pyruvate => (S)-2-Acetolactate. (S)-2-Acetolactate + CO2 <=> 2 Pyruvate (R00226, EC 2.2.1.6). Catalysed by acetolactate synthase I/II/III large subunit: ilvB (C4N17_09320); acetolactate synthase I/III small subunit: C4N17_09325.
* L-threo-3-Methylaspartate <=> L-Glutamate (R00262, EC 5.4.99.1). Catalysed by methylaspartate mutase sigma subunit: C4N17_12435; methylaspartate mutase epsilon subunit: C4N17_12425.

The pathway described above: C5-Branched dibasic acid metabolism - Fusobacterium periodonticum
KEGG pathway fpei00660
Class: Metabolism > Carbohydrate metabolism
